Organism: Lachnobacterium bovis. Proteins placed by automatic annotation (unreviewed entries).

Member: galactokinase (EC 2.7.1.6). Genes: galK (SAMN02910429_01481, A0A1H9T4X3)
  alpha-D-galactose + ATP = alpha-D-galactose 1-phosphate + ADP + H(+) [RHEA:13553]
Member: UDP-glucose--hexose-1-phosphate uridylyltransferase (EC 2.7.7.12). Genes: galT (SAMN02910429_01482, A0A1H9T4K9)
  alpha-D-galactose 1-phosphate + UDP-alpha-D-glucose = alpha-D-glucose 1-phosphate + UDP-alpha-D-galactose [RHEA:13989]
Member: UDP-glucose 4-epimerase (EC 5.1.3.2). Genes: SAMN02910429_00575 (A0A1H9QK47)
  UDP-alpha-D-glucose = UDP-alpha-D-galactose [RHEA:22168]

Pathway: galactose metabolism (carbohydrate metabolism) in Lachnobacterium bovis.
